Fatty acid biosynthesis in Bacteroides oleiciplenus YIT 12058

Class: Lipid metabolism. Proteins placed by automatic annotation (unreviewed entries).

Member: beta-ketoacyl-[acyl-carrier-protein] synthase III (EC 2.3.1.180). Genes: fabH (HMPREF9447_02783, K9DZU0), fabH (HMPREF9447_01048, K9EKZ7)
  malonyl-[ACP] + acetyl-CoA + H(+) = 3-oxobutanoyl-[ACP] + CO2 + CoA [RHEA:12080]
Member: 3-oxoacyl-[acyl-carrier-protein] reductase (EC 1.1.1.100). Genes: HMPREF9447_04567 (K9DTT1)
  a (3R)-hydroxyacyl-[ACP] + NADP(+) = a 3-oxoacyl-[ACP] + NADPH + H(+) [RHEA:17397]
Member: beta-ketoacyl-[acyl-carrier-protein] synthase I (EC 2.3.1.41); beta-ketoacyl-[acyl-carrier-protein] synthase II (EC 2.3.1.179). Genes: HMPREF9447_02172 (K9E0M7)
  a fatty acyl-[ACP] + malonyl-[ACP] + H(+) = a 3-oxoacyl-[ACP] + holo-[ACP] + CO2 [RHEA:22836]
  (9Z)-hexadecenoyl-[ACP] + malonyl-[ACP] + H(+) = 3-oxo-(11Z)-octadecenoyl-[ACP] + holo-[ACP] + CO2 [RHEA:55040]
Other members. Genes: acpP (HMPREF9447_02171, K9E226)
